Estrogen biosynthesis in Erpetoichthys calabaricus

Class: Steroid biosynthesis. Proteins placed by automatic annotation (unreviewed entries).

Member: 17beta-estradiol 17-dehydrogenase (EC 1.1.1.62). Genes: HSD17B1 (A0A8C4SJ23)
  17beta-estradiol + NADP(+) = estrone + NADPH + H(+) [RHEA:24616]
  17beta-estradiol + NAD(+) = estrone + NADH + H(+) [RHEA:24612]
